One subsystem of EMBL GEMs Arthrobacter luteolus NBRC 107841, a genome-scale metabolic model of Arthrobacter luteolus NBRC 107841: 5 reactions and 5 genes.
The model file names no subsystems; reactions are grouped by the subsystem or pathway that their identifiers have in BiGG, VMH, KEGG or MetaCyc, so a group may be only a fragment of its pathway.

1. Aldehyde dehydrogenase  formaldehyde  NAD, EC 1.2.1.46
   Formaldehyde + H2O + Nicotinamide adenine dinucleotide => Formate + 2 H+ + Nicotinamide adenine dinucleotide - reduced  (cytosol)
   Genes: WP_066297392.1 or WP_066298278.1 or WP_066302087.1

2. BMNMSHS
   Mycothiol (reduced) + Bimane => 2 H+ + Bimane conjugated mycothiol (mtb)  (cytosol)

3. Cys-1D-myo-inositol 2-deoxy-D-glucopyranoside synthase
   ATP + L-Cysteine + 1D-myo-inositol 2-deoxy-D-glucopyranoside => AMP + 2 H+ + Diphosphate + Cys-1D-myo-inositol 2-deoxy-D-glucopyranoside  (cytosol)
   Genes: WP_066297819.1

4. MYCTR
   Nicotinamide adenine dinucleotide phosphate + 2 Mycothiol (reduced) <=> H+ + Nicotinamide adenine dinucleotide phosphate - reduced + Mycothiol (oxidized - dimer)  (cytosol)
   Genes: WP_066301337.1

5. MYCTR2
   Oxidized glutathione + 2 Mycothiol (reduced) <=> 2 Reduced glutathione + Mycothiol (oxidized - dimer)  (cytosol)
   Genes: WP_066301337.1

Genes: WP_066297392.1, WP_066298278.1, WP_066302087.1, WP_066297819.1, WP_066301337.1

Subsystem: Redox Metabolism